pAo_NRRL_35890 (panAsp-GEM): Pentose and glucuronate interconversions
Organism: Aspergillus oryzae
7 reactions and 6 genes.

reaction | equation | compartment | EC | gene rule | PMID
r171: UDP-glucose dehydrogenase | H2O + 2 NAD(+) + UDP-glucose → 2 NADH + UDP-D-glucuronate | cytoplasm | 1.1.1.22 | cluster_5220 | -
r172: UDP-glucuronosyltransferase | H2O + UDP-D-glucuronate → beta-D-glucosiduronic acids + UDP | cytoplasm | 2.4.1.17 | cluster_3179 | -
r173: Beta-glucuronidase | beta-D-glucosiduronic acids + H2O → D-glucuronate | cytoplasm | 3.2.1.31 | cluster_3303 or cluster_5212 | -
r175: Glucuronate isomerase | D-glucuronate ⇌ D-fructuronate | cytoplasm | 5.3.1.12 | - | -
r176: D-mannonate oxidoreductase | D-fructuronate + NADH + hydrogen ⇌ D-mannonate + NAD(+) | cytoplasm | 1.1.1.57 | cluster_8201 | -
r178: 2-deoxy-D-gluconate 3-dehydrogenase | 2-deoxy-D-gluconic acid + NAD(+) ⇌ 3-dehydro-2-deoxy-D-gluconate + NADH | cytoplasm | 1.1.1.125 | cluster_6490 | -
r177: Mannonate dehydratase | D-mannonate + 2 hydrogen ⇌ 2-deoxy-D-gluconic acid + H2O | cytoplasm | 4.2.1.8 | - | -

Genes: cluster_5220, cluster_3179, cluster_3303, cluster_5212, cluster_8201, cluster_6490